Pathway: Thiamine metabolism - Castellaniella ginsengisoli
KEGG pathway cgin00730
Organism: Castellaniella ginsengisoli (Prokaryotes > Bacteria > Betaproteobacteria > Castellaniella)
The steps and any description are KEGG's general ones. This genome's genes are matched to them by orthology.
Class: Metabolism > Metabolism of cofactors and vitamins

Thiamine biosynthesis, prokaryotes, AIR (+ DXP/tyrosine) => TMP/TPP (module M00127, partly present):
Step 1: Sulfur-carrier protein => Adenylyl-[sulfur-carrier protein]. Reaction R07459. No gene is listed for this step.
Step 2: Adenylyl-[sulfur-carrier protein] => Thiocarboxy-[sulfur-carrier protein]. Reaction R07461. No gene is listed for this step.
Step 3: New starting compound: L-Tyrosine => Iminoglycine. Reaction R10246. No gene is listed for this step.
Step 4: 1-Deoxy-D-xylulose 5-phosphate + Iminoglycine + Thiocarboxy-[sulfur-carrier protein] => 2-[(2R,5Z)-2-Carboxy-4-methylthiazol-5(2H)-ylidene]ethyl phosphate. 1-Deoxy-D-xylulose 5-phosphate + Iminoglycine + Thiocarboxy-[sulfur-carrier protein] <=> 2-[(2R,5Z)-2-Carboxy-4-methylthiazol-5(2H)-ylidene]ethyl phosphate + Sulfur-carrier protein + 2 H2O (R10247, EC 2.8.1.10). Catalysed by thiazole synthase: ABRZ00_03480.
Step 5: 2-[(2R,5Z)-2-Carboxy-4-methylthiazol-5(2H)-ylidene]ethyl phosphate => 2-(2-Carboxy-4-methylthiazol-5-yl)ethyl phosphate. Reaction R09977. No gene is listed for this step.
Step 6: New starting compound: Aminoimidazole ribotide => 4-Amino-2-methyl-5-(phosphooxymethyl)pyrimidine. Aminoimidazole ribotide + S-Adenosyl-L-methionine <=> 4-Amino-2-methyl-5-(phosphooxymethyl)pyrimidine + 5'-Deoxyadenosine + L-Methionine + Formate + CO (R03472, EC 4.1.99.17). Catalysed by phosphomethylpyrimidine synthase: thiC (ABRZ00_06520).
Step 7: 4-Amino-2-methyl-5-(phosphooxymethyl)pyrimidine => 4-Amino-5-hydroxymethyl-2-methylpyrimidine diphosphate. ATP + 4-Amino-2-methyl-5-(phosphooxymethyl)pyrimidine <=> ADP + 4-Amino-5-hydroxymethyl-2-methylpyrimidine diphosphate (R04509, EC 2.7.4.7). Catalysed by hydroxymethylpyrimidine/phosphomethylpyrimidine kinase: thiD (ABRZ00_03485), ABRZ00_06595.
Step 8: 4-Amino-5-hydroxymethyl-2-methylpyrimidine diphosphate + 2-(2-Carboxy-4-methylthiazol-5-yl)ethyl phosphate => Thiamin monophosphate. 4-Amino-5-hydroxymethyl-2-methylpyrimidine diphosphate + 2-(2-Carboxy-4-methylthiazol-5-yl)ethyl phosphate <=> Thiamin monophosphate + Diphosphate + CO2 (R10712, EC 2.5.1.3). Catalysed by thiamine-phosphate pyrophosphorylase: thiE (ABRZ00_06590).
Step 9: Thiamin monophosphate => Thiamin diphosphate. ATP + Thiamin monophosphate <=> ADP + Thiamin diphosphate (R00617, EC 2.7.4.16). Catalysed by thiamine-monophosphate kinase: thiL (ABRZ00_07260).

Thiamine salvage pathway, HMP/HET => TMP (module M00899, partly present):
Step 1: 5-(2-Hydroxyethyl)-4-methylthiazole => 4-Methyl-5-(2-phosphooxyethyl)thiazole. Reaction R04448. No gene is listed for this step.
Step 2: New starting compound: 4-Amino-5-hydroxymethyl-2-methylpyrimidine => 4-Amino-2-methyl-5-(phosphooxymethyl)pyrimidine. ATP + 4-Amino-5-hydroxymethyl-2-methylpyrimidine <=> ADP + 4-Amino-2-methyl-5-(phosphooxymethyl)pyrimidine (R03471, EC 2.7.1.49). Catalysed by hydroxymethylpyrimidine/phosphomethylpyrimidine kinase: thiD, ABRZ00_06595.
Step 3: 4-Amino-2-methyl-5-(phosphooxymethyl)pyrimidine => 4-Amino-5-hydroxymethyl-2-methylpyrimidine diphosphate. Reaction R04509 (thiD, ABRZ00_06595), as in step 7 of module M00127.
Step 4: 4-Amino-5-hydroxymethyl-2-methylpyrimidine diphosphate + 4-Methyl-5-(2-phosphooxyethyl)thiazole => Thiamin monophosphate. 4-Amino-5-hydroxymethyl-2-methylpyrimidine diphosphate + 4-Methyl-5-(2-phosphooxyethyl)thiazole <=> Diphosphate + Thiamin monophosphate (R03223, EC 2.5.1.3). Catalysed by thiamine-phosphate pyrophosphorylase: thiE.

Further reactions:
- Thiamin monophosphate => Thiamine. Thiamin monophosphate + H2O <=> Thiamine + Orthophosphate (R02135, EC 3.1.3.100). Catalysed by ribosome biogenesis GTPase / thiamine phosphate phosphatase: rsgA (ABRZ00_00930).
- Thiamin diphosphate => Thiamin monophosphate. Thiamin diphosphate + H2O <=> Thiamin monophosphate + Orthophosphate (R00615, EC 3.6.1.-). Catalysed by ribosome biogenesis GTPase / thiamine phosphate phosphatase: rsgA.
- Thiamin diphosphate => Thiamin triphosphate. Thiamin diphosphate + ADP <=> Thiamin triphosphate + AMP (R11319, EC 2.7.4.3). Catalysed by adenylate kinase: adk (ABRZ00_10985).
- Thiamine => 4-Amino-5-hydroxymethyl-2-methylpyrimidine + 5-(2-Hydroxyethyl)-4-methylthiazole. Thiamine + H2O <=> 4-Amino-5-hydroxymethyl-2-methylpyrimidine + 5-(2-Hydroxyethyl)-4-methylthiazole + H+ (R02133, EC 3.5.99.2). Catalysed by thiaminase (transcriptional activator TenA): tenA (ABRZ00_13605).
- 4-Amino-5-aminomethyl-2-methylpyrimidine => 4-Amino-5-hydroxymethyl-2-methylpyrimidine. 4-Amino-5-aminomethyl-2-methylpyrimidine + H2O <=> 4-Amino-5-hydroxymethyl-2-methylpyrimidine + Ammonia (R09993, EC 3.5.99.2). Catalysed by thiaminase (transcriptional activator TenA): tenA.
- D-Glyceraldehyde 3-phosphate + Pyruvate => 1-Deoxy-D-xylulose 5-phosphate. Pyruvate + D-Glyceraldehyde 3-phosphate <=> 1-Deoxy-D-xylulose 5-phosphate + CO2 (R05636, EC 2.2.1.7). Catalysed by 1-deoxy-D-xylulose-5-phosphate synthase: dxs (ABRZ00_10010).
- [Enzyme]-cysteine + L-Cysteine => [Enzyme]-S-sulfanylcysteine. [Enzyme]-cysteine + L-Cysteine <=> [Enzyme]-S-sulfanylcysteine + L-Alanine (R07460, EC 2.8.1.7). Catalysed by cysteine desulfurase: ABRZ00_11310.
